RNA processing > organelle machinery > post-transcriptional gene expression regulation > plastidial transcript stability factor (HCF152)
Solanum tuberosum, MapMan bin assignment (PLAZA 5.0)

Identifier: 16.11.5.4
Parent bin: RNA processing > organelle machinery > post-transcriptional gene expression regulation

Genes assigned to this bin (1):
- LOC102581364 (pentatricopeptide repeat-containing protein At3g09650, chloroplastic)
